Organism: Lachnellula cervina. Proteins placed by automatic annotation (unreviewed entries).

Sub-pathway: S-methyl-5-thio-alpha-D-ribose 1-phosphate from S-methyl-5'-thioadenosine (phosphorylase route)
Step 1 of 1: S-methyl-5'-thioadenosine phosphorylase (EC 2.4.2.28). Genes: LCER1_G004159 (A0A7D8YNA1)
  S-methyl-5'-thioadenosine + phosphate = 5-(methylsulfanyl)-alpha-D-ribose 1-phosphate + adenine [RHEA:11852]

Sub-pathway: L-methionine from S-methyl-5-thio-alpha-D-ribose 1-phosphate
Step 1 of 6: S-methyl-5-thioribose-1-phosphate isomerase (EC 5.3.1.23). Genes: mri1 (LCER1_G000809, A0A7D8USK2)
  5-(methylsulfanyl)-alpha-D-ribose 1-phosphate = 5-(methylsulfanyl)-D-ribulose 1-phosphate [RHEA:19989]
Step 2 of 6: methylthioribulose 1-phosphate dehydratase (EC 4.2.1.109). Genes: mde1 (LCER1_G000807, A0A7D8UW85)
  5-(methylsulfanyl)-D-ribulose 1-phosphate = 5-methylsulfanyl-2,3-dioxopentyl phosphate + H2O [RHEA:15549]
Step 5 of 6: acireductone dioxygenase (Ni(2+)-requiring) (EC 1.13.11.53); acireductone dioxygenase (Fe(2+)-requiring) (EC 1.13.11.54). Genes: adi1 (LCER1_G004985, A0A7D8YJ84)
  1,2-dihydroxy-5-(methylsulfanyl)pent-1-en-3-one + O2 = 3-(methylsulfanyl)propanoate + CO + formate + 2 H(+) [RHEA:14161]
  1,2-dihydroxy-5-(methylsulfanyl)pent-1-en-3-one + O2 = 4-methylsulfanyl-2-oxobutanoate + formate + 2 H(+) [RHEA:24504]

Pathway: L-methionine biosynthesis via salvage pathway (amino-acid biosynthesis) in Lachnellula cervina.
